Organism: Camelina sativa
Source: PlantRegMap
Method: promoter motif matches that lie in conserved elements or pass the FunTFBS conservation filter

Targets with a functional binding site (FunTFBS) (103):
Csa00532s290, Csa00590s050, Csa00590s060, Csa00590s090, Csa00619s100, Csa01g018450, Csa01g018460, Csa01g020470, Csa01g021670, Csa01g022820, Csa02g002420, Csa02g026810, Csa02g062810, Csa02g062820, Csa02g067240, Csa03g009740, Csa03g014330, Csa03g024200, Csa03g024210, Csa03g047230, Csa03g048580, Csa04g002720, Csa04g043300, Csa04g055880, Csa05g001900,
Csa05g014520, Csa05g035050, Csa06g027930, Csa06g029930, Csa06g044160, Csa07g015980, Csa07g036610, Csa07g057820, Csa07g057830, Csa08g004820, Csa08g009120, Csa08g018070, Csa08g034640, Csa08g052180, Csa08g062490, Csa08g062500, Csa09g004950, Csa09g019850, Csa09g061830, Csa09g080880, Csa09g083880, Csa09g092980, Csa09g092990, Csa10g009740, Csa10g011720,
Csa10g017460, Csa10g042340, Csa11g010590, Csa11g012560, Csa11g015940, Csa11g019070, Csa11g077030, Csa11g083380, Csa11g089740, Csa11g090370, Csa12g009050, Csa12g013340, Csa12g016330, Csa12g016360, Csa12g023390, Csa13g047120, Csa14g007700, Csa14g009640, Csa14g021020, Csa14g024840, Csa14g051680, Csa15g002890, Csa15g018670, Csa15g023230, Csa15g026400,
Csa15g027820, Csa15g031020, Csa15g079470, Csa16g004370, Csa16g004410, Csa16g027950, Csa16g048360, Csa17g009720, Csa17g011640, Csa17g098990, Csa18g024190, Csa18g031390, Csa18g031400, Csa19g021000, Csa19g022630, Csa19g022640, Csa19g024150, Csa19g026180, Csa19g027280, Csa19g027500, Csa19g028660, Csa19g058240, Csa19g058440, Csa20g002220, Csa20g002230,
Csa20g028960, Csa20g041030, Csa20g081940

Regulon: Csa01g011480 targets
